Carbohydrates and related molecules in Tuberibacillus calidus DSM 17572
Subsystem of EMBL GEMs Tuberibacillus calidus DSM 17572, a genome-scale metabolic model of Tuberibacillus calidus DSM 17572. It holds 15 reactions and 11 genes.
The model file names no subsystems; reactions are grouped by the subsystem or pathway that their identifiers have in BiGG, VMH, KEGG or MetaCyc, so a group may be only a fragment of its pathway.

reaction | equation | compartment | EC | gene rule | PMID
ALDD3: Aldehyde dehydrogenase  propanal  NAD | H2O + NAD+ + Propanal → 2 H+ + NADH + Propionate (n-C3:0) | cytosol | - | WP_027725052.1 | -
ALDD31_1: Aldehyde dehydrogenase  aminoacetaldehyde  NAD | H2O + NAD+ + Aminoacetaldehyde → Glycine + H+ + NADH | cytosol | - | WP_027725052.1 | -
ALDD6: Aldehyde dehydrogenase  hexanal  NAD | H2O + NAD+ + Hexanal → 2 H+ + Hexanoate (n-C6:0) + NADH | cytosol | 1.2.1.3, 1.2.1.36, 1.2.1.48 | WP_027725052.1 | -
ARABRr: Arabinose reductase | L-Arabinose + H+ + NADPH ⇌ NADP+ + L Arabinitol | cytosol | 1.1.1.2, 1.1.1.21 | WP_027723854.1 | -
BG_CELLB: Beta glucosidase  cellobiose | H2O + Cellobiose → 2 D-Glucose | extracellular space | 3.2.1.21, 3.2.1.74 | WP_027725270.1 | -
BG_MADG: Beta glucosidase  methyl alpha D glucoside | H2O + Alpha Methyl D glucoside → D-Glucose + Methanol | extracellular space | 3.2.1.21 | WP_027725270.1 | -
BG_MBDG: Beta glucosidase | H2O + Beta Methylglucoside → D-Glucose + Methanol | extracellular space | 3.2.1.21 | WP_027725270.1 | -
FORAMD | H2O + Formamide → Formate + Ammonium | cytosol | 3.5.1.49 | - | -
GLXCBL: Glyoxalate carboligase | 2 Glyoxylate + H+ → CO2 + 2 Hydroxy 3 oxopropanoate | cytosol | 4.1.1.47 | - | -
HOXPRx: 2 hydroxy 3 oxopropionate reductase  NAD | (R)-Glycerate + NAD+ ⇌ H+ + NADH + 2 Hydroxy 3 oxopropanoate | cytosol | 1.1.1, 1.1.1.60 | WP_027723957.1 | -
GNKr: Gluconokinase | ATP + D Gluconate → 6-Phospho-D-gluconate + ADP + H+ | cytosol | 2.7.1.12 | WP_027725488.1 | -
MCA: Methyl cis aconitase | 2-Methylcitrate ⇌ Methylisocitrate | cytosol | - | WP_027725201.1 | -
S6PG: Salicin 6 phosphate glucohydrolase | H2O + Salicin 6-phosphate → D-Glucose 6-phosphate + 2 Hydroxymethyl phenol | cytosol | 3.2.1.86 | WP_027724777.1 | -
SUCD5_BS: Succinate dehydrogenase | FADH2 [cytosol] + 2 H+ [extracellular space] + Menaquinone 7 [cytosol] → FAD [cytosol] + 2 H+ [cytosol] + Menaquinol 7 [cytosol] | several | - | WP_027724138.1 and WP_027724139.1 and WP_027724140.1 | -
TARTDC: Tartrate decarboxylase | H+ + L-tartrate → CO2 + (R)-Glycerate | cytosol | 4.1.1.73 | WP_027725806.1 | -

Genes: WP_027725052.1, WP_027723854.1, WP_027725270.1, WP_027725488.1, WP_027723957.1, WP_027725201.1, WP_027724777.1, WP_027724138.1, WP_027724139.1, WP_027724140.1, WP_027725806.1